Pyrimidine metabolism in unclassified Prevotellaceae (metagenomic species pangenome msp_0972)
Subsystem of Gut microbiome atlas model msp_0972, a genome-scale metabolic model of unclassified Prevotellaceae (metagenomic species pangenome msp_0972). It holds 50 reactions.
The model file names no subsystems; reactions are grouped by the subsystem or pathway that their identifiers have in BiGG, VMH, KEGG or MetaCyc, so a group may be only a fragment of its pathway.

reaction | equation | compartment | EC | gene rule | PMID
rxn00107 | ATP + 2'-Deoxy-5-hydroxymethylcytidine-5'-diphosphate ⇌ ADP + 2'-Deoxy-5-hydroxymethylcytidine-5'-triphosphate | cytosol | 2.7.4.6 | - | -
ATP:nucleoside-diphosphate phosphatransferase | ATP + UDP ⇌ ADP + UTP | cytosol | 2.7.4.6 | - | -
UTP:cytidine 5'-phosphotransferase | UTP + Cytidine → UDP + CMP | cytosol | 2.7.1.48 | - | -
UTP:ammonia ligase(ADP-forming) | ATP + NH3 + UTP ⇌ ADP + Phosphate + CTP + 2 H+ | cytosol | 6.3.4.2 | - | -
ATP:nucleoside-diphosphate phosphatransferase | ATP + CDP ⇌ ADP + CTP | cytosol | 2.7.4.6 | - | -
UTP:ammonia ligase(ADP-forming) | H2O + ATP + L-Glutamine + UTP → ADP + Phosphate + L-Glutamate + CTP + 2 H+ | cytosol | 6.3.4.2 | - | -
UTP:uridine 5'-phosphotransferase | UTP + Uridine → UDP + UMP | cytosol | 2.7.1.48 | - | -
ATP:nucleoside-phosphate phosphotransferase | ATP + UMP ⇌ ADP + UDP | cytosol | 2.7.4.4, 2.7.4.14, 2.7.4.22, 2.7.4.- | - | -
Uridine 5'-monophosphate phosphohydrolase | H2O + UMP → Phosphate + H+ + Uridine | cytosol | 3.1.3.5, 3.1.3.5 | - | -
ATP:uridine 5'-phosphotransferase | ATP + Uridine → ADP + UMP | cytosol | 2.7.1.48 | - | -
Orotidine-5'-phosphate carboxy-lyase | H+ + Orotidylic acid ⇌ CO2 + UMP | cytosol | 4.1.1.23 | - | -
GTP:uridine 5'-phosphotransferase | GTP + Uridine → GDP + UMP | cytosol | 2.7.1.48 | - | -
ITP:uridine 5'-phosphotransferase | ITP + Uridine → IDP + UMP | cytosol | 2.7.1.48 | - | -
Uridine:orthophosphate ribosyltransferase | Phosphate + H+ + Uridine ⇌ Uracil + Ribose 1-phosphate | cytosol | 2.4.2.2, 2.4.2.3 | - | -
UMP:pyrophosphate phosphoribosyltransferase | Uracil + PRPP → PPi + UMP | cytosol | 2.4.2.9 | - | -
5,6-Dihydrouracil:NAD+ oxidoreductase | NADH + H+ + Uracil → NAD + Hydrouracil | cytosol | 1.3.1.1 | - | -
deoxyuridine:orthophosphate 2-deoxy-D-ribosyltransferase | Phosphate + H+ + Deoxyuridine ⇌ Uracil + deoxyribose-1-phosphate | cytosol | 2.4.2.1, 2.4.2.4, 2.4.2.23, 2.4.2.2 | - | -
Thymidine:orthophosphate deoxyribosyltransferase | Phosphate + H+ + Thymidine ⇌ Thymine + deoxyribose-1-phosphate | cytosol | 2.4.2.4 | - | -
5,6-Dihydrothymine:NAD+ oxidoreductase | NADH + H+ + Thymine → NAD + Dihydrothymine | cytosol | 1.3.1.1 | - | -
Cytidine:orthophosphate alpha-D-ribosyltransferase | Phosphate + H+ + Cytidine ⇌ Cytosine + Ribose 1-phosphate | cytosol | 2.4.2.2 | - | -
Cytidine-5'-monophosphate phosphoribo(deoxyribo)hydrolase | H2O + CMP ⇌ ribose-5-phosphate + Cytosine | cytosol | 3.2.2.10 | - | -
dGTP:uridine 5'-phosphotransferase | dGTP + Uridine → UMP + dGDP | cytosol | 2.7.1.48 | - | -
dUTP:uridine 5'-phosphotransferase | Uridine + dUTP → UMP + dUDP | cytosol | 2.7.1.48 | - | -
ATP:nucleoside-diphosphate phosphatransferase | ATP + dUDP ⇌ ADP + dUTP | cytosol | 2.7.4.6 | - | -
dUTP nucleotidohydrolase | H2O + dUTP → PPi + dUMP | cytosol | 3.6.1.19, 3.6.1.23 | - | -
5'-nucleotidase (dUMP) | H2O + dUMP → Phosphate + H+ + Deoxyuridine | cytosol | 3.1.3.5, 3.1.3.5 | - | -
ATP:deoxyuridine 5'-phosphotransferase | ATP + Deoxyuridine → ADP + dUMP | cytosol | 2.7.1.21 | - | -
dUTP:cytidine 5'-phosphotransferase | dUTP + Cytidine → CMP + dUDP | cytosol | 2.7.1.48 | - | -
Ribonucleotide reductase: UTP | UTP + trdrd → H2O + dUTP + trdox | cytosol | 1.17.4.2 | - | -
Cytidine-5'-monophosphate phosphohydrolase | H2O + CMP → Phosphate + H+ + Cytidine | cytosol | 3.1.3.5, 3.1.3.5 | - | -
ATP:cytidine 5'-phosphotransferase | ATP + Cytidine → ADP + CMP | cytosol | 2.7.1.48 | - | -
GTP:cytidine 5'-phosphotransferase | GTP + Cytidine → GDP + CMP | cytosol | 2.7.1.48 | - | -
ITP:cytidine 5'-phosphotransferase | ITP + Cytidine → CMP + IDP | cytosol | 2.7.1.48 | - | -
Cytidine aminohydrolase | H2O + H+ + Cytidine → NH3 + Uridine | cytosol | 3.5.4.5 | - | -
dGTP:cytidine 5'-phosphotransferase | dGTP + Cytidine → CMP + dGDP | cytosol | 2.7.1.48 | - | -
ATP:CMP phosphotransferase | ATP + CMP ⇌ ADP + CDP | cytosol | 2.7.4.14 | - | -
Carbon-dioxide:L-glutamine amido-ligase (ADP-forming, | H2O + 2 ATP + L-Glutamine + H2CO3 → 2 ADP + Phosphate + L-Glutamate + H+ + Carbamoylphosphate | cytosol | 6.3.5.5 | - | -
Carbamoyl-phosphate:L-aspartate carbamoyltransferase | L-Aspartate + Carbamoylphosphate → Phosphate + 2 H+ + N-Carbamoyl-L-aspartate | cytosol | 2.1.3.2 | - | -
(S)-Dihydroorotate amidohydrolase | H2O + S-Dihydroorotate ⇌ H+ + N-Carbamoyl-L-aspartate | cytosol | 3.5.2.3 | - | -
(S)-Dihydroorotate:(acceptor) oxidoreductase | NADH + H+ + Orotate → NAD + S-Dihydroorotate | cytosol | 1.3.1.14, 1.3.99.11, 1.3.3.2 | - | -
Orotidine-5'-phosphate:pyrophosphate phosphoribosyltransferase | PRPP + Orotate → PPi + Orotidylic acid | cytosol | 2.4.2.10 | - | -
ATP:dTMP phosphotransferase | ATP + dTMP ⇌ ADP + dTDP | cytosol | 2.7.4.12, 2.7.4.9 | - | -
Deoxycytidine aminohydrolase | H2O + H+ + Deoxycytidine → NH3 + Deoxyuridine | cytosol | 3.5.4.14, 3.5.4.5 | - | -
ATP:pseudouridine 5'-phosphotransferase | ATP + Pseudouridine → ADP + Pseudouridine 5'-phosphate | cytosol | 2.7.1.83 | - | -
2',3'-Cyclic UMP 3'-nucleotidohydrolase | H2O + 2',3'-Cyclic UMP → 3'-UMP | cytosol | 3.1.4.16 | - | -
Uridine 3'-monophosphate phosphohydrolase | H2O + 3'-UMP → Phosphate + H+ + Uridine | cytosol | 3.1.3.6 | - | -
2',3'-Cyclic CMP 3'-nucleotidohydrolase | H2O + 2',3'-Cyclic CMP → 3'-CMP | cytosol | 3.1.4.16 | - | -
Cytidine 3'-phosphate phosphohydrolase | H2O + 3'-CMP → Phosphate + H+ + Cytidine | cytosol | 3.1.3.6 | - | -
TRDR | NADP + trdrd → NADPH + H+ + trdox | cytosol | 1.6.4.5, 1.8.1.9 | - | -
2'-Deoxyuridine 5'-diphosphate:oxidized-thioredoxin | UDP + trdrd → H2O + dUDP + trdox | cytosol | 1.17.4.1 | - | -